Porphyrin and chlorophyll metabolism in [Staphylococcus] sp. CAG:324 (metagenomic species pangenome msp_0811)
Subsystem of Gut microbiome atlas model msp_0811, a genome-scale metabolic model of [Staphylococcus] sp. CAG:324 (metagenomic species pangenome msp_0811). It holds 15 reactions.
The model file names no subsystems; reactions are grouped by the subsystem or pathway that their identifiers have in BiGG, VMH, KEGG or MetaCyc, so a group may be only a fragment of its pathway.

- 2 5-Aminolevulinate => 2 H2O + H+ + Porphobilinogen in the cytosol. 5-Aminolevulinate hydro-lyase(adding 5-aminolevulinate and (EC 4.2.1.24), no gene assigned.
- H2O + 4 Porphobilinogen => 4 NH3 + Hydroxymethylbilane in the cytosol. Porphobilinogen ammonia-lyase (polymerizing) (EC 2.5.1.61, 4.3.1.8), no gene assigned.
- Hydroxymethylbilane <=> H2O + UroporphyrinogenIII in the cytosol. Hydroxymethylbilane hydro-lyase(cyclizing) (EC 4.2.1.75), no gene assigned.
- 5-Aminolevulinate <=> L-Glutamate1-semialdehyde in the cytosol. (S)-4-Amino-5-oxopentanoate 4,5-aminomutase (EC 5.4.3.8), no gene assigned.
- H2O + ATP + Mg + Protoporphyrin <=> ADP + Phosphate + 3 H+ + Mg-protoporphyrin IX in the cytosol. Mg-protoporphyrin IX magnesium-lyase (EC 6.6.1.1), no gene assigned.
- Nicotinate ribonucleotide + Dimethylbenzimidazole <=> H+ + Niacin + alpha-Ribazole 5'-phosphate in the cytosol. Nicotinate-nucleotide:dimethylbenzimidazole (EC 2.4.2.21), no gene assigned.
- Cobalt-precorrin 2 => 2 H+ + Co2+ + Sirohydrochlorin in the cytosol. sirohydrochlorin cobalt-lyase (EC 4.99.1.3), no gene assigned.
- 2 H2O + 2 ATP + 2 L-Glutamine + Hydrogenobyrinate <=> 2 ADP + 2 Phosphate + 2 L-Glutamate + 2 H+ + Hydrogenobyrinate diamide in the cytosol. rxn06887 (EC 6.3.5.9), no gene assigned.
- ATP + L-Glutamate + H+ + tRNA-Glu => PPi + AMP + L-Glutamyl-tRNA-Glu in the cytosol. L-Glutamate:tRNA(Glu) ligase (AMP-forming) (EC 6.1.1.17, 6.1.1.24), no gene assigned.
- 2 H2O + 2 ATP + 2 L-Glutamine + Cobyrinate <=> 2 ADP + 2 Phosphate + 2 L-Glutamate + 2 H+ + Cob(II)yrinate diamide in the cytosol. rxn06979 (EC 6.3.1.-), no gene assigned.
- S-Adenosyl-L-methionine + Precorrin 4 <=> S-Adenosyl-homocysteine + H+ + Precorrin 5 in the cytosol. S-adenosyl-L-methionine:precorrin-4 C11 methyltransferase (EC 2.1.1.133), no gene assigned.
- S-Adenosyl-L-methionine + Cobalt-precorrin 4 <=> S-Adenosyl-homocysteine + Cobalt-precorrin 5 in the cytosol. cobalt-precorrin-4 methyltransferase (EC 2.1.1.133), no gene assigned.
- S-Adenosyl-homocysteine + H+ + Cobalt-precorrin 6 => S-Adenosyl-L-methionine + Cobalt-precorrin 5B in the cytosol. rxn07587 (EC 2.1.1.195), no gene assigned.
- 2 S-Adenosyl-L-methionine + CoproporphyrinogenIII <=> 2 CO2 + 2 L-Methionine + ProtoporphyrinogenIX + 2 5'-Deoxyadenosine in the cytosol. coproporphyrinogen-III:S-adenosyl-L-methionine (EC 1.3.99.22), no gene assigned.
- H+ + Acetaldehyde + Cobalt-precorrin 5B => H2O + Cobalt-precorrin 5 in the cytosol. rxn07586 (EC 3.7.1.12), no gene assigned.